Pathway: Protein processing in endoplasmic reticulum - Jatrophihabitans cynanchi
KEGG pathway jcy04141
Organism: Jatrophihabitans cynanchi (Prokaryotes > Bacteria > Actinomycetota > Jatrophihabitans)
Derived from the reference map by orthology, which does not show that the pathway is active here.
Only part of this genome's gene assignments is listed here.
Class: Genetic Information Processing > Folding, sorting and degradation

## Genes
* M6B22_14705: HSP20 family small heat-shock protein [K13993]
